AMP biosynthesis via de novo pathway in Roseibium marinum

Class: Purine metabolism. Proteins placed by automatic annotation (unreviewed entries).

Sub-pathway: AMP from IMP
Step 1 of 2: adenylosuccinate synthase (EC 6.3.4.4). Genes: purA (CLV41_1136, A0A2S3UL76)
  IMP + L-aspartate + GTP = N(6)-(1,2-dicarboxyethyl)-AMP + GDP + phosphate + 2 H(+) [RHEA:15753]
Step 2 of 2: adenylosuccinate lyase (EC 4.3.2.2). Genes: CLV41_11741 (A0A2S3UK80)
  (2S)-2-[5-amino-1-(5-phospho-beta-D-ribosyl)imidazole-4-carboxamido]succinate = 5-amino-1-(5-phospho-beta-D-ribosyl)imidazole-4-carboxamide + fumarate [RHEA:23920]
  N(6)-(1,2-dicarboxyethyl)-AMP = fumarate + AMP [RHEA:16853]
